Organism: Citrus unshiu. Proteins placed by automatic annotation (unreviewed entries).

Sub-pathway: alpha-D-mannose 1-phosphate from D-fructose 6-phosphate
Step 1 of 2: mannose-6-phosphate isomerase (EC 5.3.1.8). Genes: CUMW_105320 (A0A2H5P5A7)
  D-mannose 6-phosphate = D-fructose 6-phosphate [RHEA:12356]

Not placed at a step:
Other members. Genes: E9M5S0, CUMW_192020 (A0A2H5Q3E6)

Pathway: GDP-alpha-D-mannose biosynthesis (nucleotide-sugar biosynthesis) in Citrus unshiu.
